Tricarboxylic acid cycle in Rhodococcoides kyotonense

Class: Carbohydrate metabolism. Proteins placed by automatic annotation (unreviewed entries).

Sub-pathway: succinyl-CoA from 2-oxoglutarate (dehydrogenase route)
Step 1 of 1: dihydrolipoyllysine-residue succinyltransferase (EC 2.3.1.61); oxoglutarate dehydrogenase (succinyl-transferring) (EC 1.2.4.2); 2-oxoglutarate decarboxylase (EC 4.1.1.71); 2-hydroxy-3-oxoadipate synthase (EC 2.2.1.5). Genes: kgd (A3K89_07015, A0A177YAL3)
  N(6)-[(R)-dihydrolipoyl]-L-lysyl-[protein] + succinyl-CoA = N(6)-[(R)-S(8)-succinyldihydrolipoyl]-L-lysyl-[protein] + CoA [RHEA:15213]
  N(6)-[(R)-lipoyl]-L-lysyl-[protein] + 2-oxoglutarate + H(+) = N(6)-[(R)-S(8)-succinyldihydrolipoyl]-L-lysyl-[protein] + CO2 [RHEA:12188]
  2-oxoglutarate + H(+) = succinate semialdehyde + CO2 [RHEA:10524]
  glyoxylate + 2-oxoglutarate + H(+) = 2-hydroxy-3-oxoadipate + CO2 [RHEA:14341]
Step 1 of 1: dihydrolipoyllysine-residue succinyltransferase (EC 2.3.1.61); oxoglutarate dehydrogenase (succinyl-transferring) (EC 1.2.4.2); 2-hydroxy-3-oxoadipate synthase (EC 2.2.1.5); 2-oxoglutarate decarboxylase (EC 4.1.1.71). Genes: SAMN05421642_106183 (A0A239I2L9)
  N(6)-[(R)-dihydrolipoyl]-L-lysyl-[protein] + succinyl-CoA = N(6)-[(R)-S(8)-succinyldihydrolipoyl]-L-lysyl-[protein] + CoA [RHEA:15213]
  N(6)-[(R)-lipoyl]-L-lysyl-[protein] + 2-oxoglutarate + H(+) = N(6)-[(R)-S(8)-succinyldihydrolipoyl]-L-lysyl-[protein] + CO2 [RHEA:12188]
  glyoxylate + 2-oxoglutarate + H(+) = 2-hydroxy-3-oxoadipate + CO2 [RHEA:14341]
  2-oxoglutarate + H(+) = succinate semialdehyde + CO2 [RHEA:10524]

Sub-pathway: succinate from succinyl-CoA (ligase route)
Step 1 of 1: succinate--CoA ligase (ADP-forming) (EC 6.2.1.5); succinate--CoA ligase (GDP-forming) (EC 6.2.1.4). Genes: sucC (A3K89_03180, A0A177YG25), sucD (A3K89_03175, A0A177YGG8), sucD (SAMN05421642_102391, A0A239EHL4), sucC (SAMN05421642_102390, A0A239EHS1)
  succinate + ATP + CoA = succinyl-CoA + ADP + phosphate [RHEA:17661]
  GTP + succinate + CoA = succinyl-CoA + GDP + phosphate [RHEA:22120]

Sub-pathway: fumarate from succinate (eukaryal route)
Step 1 of 1: succinate dehydrogenase (EC 1.3.5.1). Genes: A3K89_07390 (A0A177YAV6), SAMN05421642_12256 (A0A239MVQ5)
  a quinone + succinate = fumarate + a quinol [RHEA:40523]

Sub-pathway: (S)-malate from fumarate
Step 1 of 1: fumarate hydratase (EC 4.2.1.2). Genes: aspA (A3K89_06465, A0A177YB91), fumC (SAMN05421642_106305, A0A239IAE1)
  (S)-malate = fumarate + H2O [RHEA:12460]

Sub-pathway: oxaloacetate from (S)-malate (quinone route)
Step 1 of 1: malate dehydrogenase (quinone) (EC 1.1.5.4). Genes: mqo (A3K89_08230, A0A177YD04), mqo (SAMN05421642_101435, A0A239D9M6)
  (S)-malate + a quinone = a quinol + oxaloacetate [RHEA:46012]

Sub-pathway: isocitrate from oxaloacetate
Step 1 of 2: citrate synthase (unknown stereospecificity) (EC 2.3.3.16); citrate (Si)-synthase (EC 2.3.3.1). Genes: A3K89_03605 (A0A177YHE7), SAMN05421642_102297 (A0A239EDK2), SAMN05421642_10419 (A0A239G0Y4)
  oxaloacetate + acetyl-CoA + H2O = citrate + CoA + H(+) [RHEA:16845]
Step 2 of 2: aconitate hydratase (EC 4.2.1.3); 2-methylisocitrate dehydratase (EC 4.2.1.99). Genes: acnA (A3K89_02245, A0A177YFG6), SAMN05421642_101116 (A0A239CPF6)
  citrate = D-threo-isocitrate [RHEA:10336]
  (2S,3R)-3-hydroxybutane-1,2,3-tricarboxylate = 2-methyl-cis-aconitate + H2O [RHEA:17941]

Not placed at a step:
Other members. Genes: A3K89_03630 (A0A177YG35), SAMN05421642_102292 (A0A239ECU1)
